One subsystem of EMBL GEMs Paenibacillus larvae subsp larvae ATCC 9545, a genome-scale metabolic model of Paenibacillus larvae subsp larvae ATCC 9545: 4 reactions and 6 genes.
The model file names no subsystems; reactions are grouped by the subsystem or pathway that their identifiers have in BiGG, VMH, KEGG or MetaCyc, so a group may be only a fragment of its pathway.

- H2O + (R)-S-Lactoylglutathione → Reduced glutathione + H+ + D-Lactate in the cytosol. Hydroxyacylglutathione hydrolase (EC 3.1.2.6), encoded by WP_023484536.1 or WP_036658239.1.
- Dihydroxyacetone phosphate → Methylglyoxal + Phosphate in the cytosol. Methylglyoxal synthase (EC 4.2.3.3), encoded by WP_023485262.1 or WP_040932014.1 (can also be spontaneous).
- H+ + Methylglyoxal + Nicotinamide adenine dinucleotide phosphate - reduced → Acetol + Nicotinamide adenine dinucleotide phosphate in the cytosol. Aldose reductase (methylglyoxal) (EC 1.1.1.-), encoded by WP_023482345.1.
- H+ + Methylglyoxal + Nicotinamide adenine dinucleotide - reduced → D-Lactaldehyde + Nicotinamide adenine dinucleotide in the cytosol. D-Lactaldehyde:NAD+ 1-oxidoreductase (EC 1.1.1.79), encoded by WP_023482866.1.

Genes: WP_023482345.1, WP_023484536.1, WP_036658239.1, WP_023482866.1, WP_023485262.1, WP_040932014.1

Subsystem: Methylglyoxal Metabolism